CTP biosynthesis via de novo pathway in Lentzea guizhouensis

Class: Pyrimidine metabolism. Proteins placed by automatic annotation (unreviewed entries).

Sub-pathway: UDP from UMP (UMPK route)
Step 1 of 1: UMP kinase (EC 2.7.4.22). Genes: pyrH (BBK82_22080, A0A1B2HKW3)
  UMP + ATP = UDP + ADP [RHEA:24400]

Sub-pathway: CTP from UDP
Step 2 of 2: CTP synthase (glutamine hydrolyzing) (EC 6.3.4.2). Genes: pyrG (BBK82_24760, A0A1B2HZ86)
  UTP + L-glutamine + ATP + H2O = CTP + L-glutamate + ADP + phosphate + 2 H(+) [RHEA:26426]
  L-glutamine + H2O = L-glutamate + NH4(+) [RHEA:15889]
  UTP + NH4(+) + ATP = CTP + ADP + phosphate + 2 H(+) [RHEA:16597]
